Pertussis - Piliocolobus tephrosceles (Ugandan red Colobus)
KEGG pathway pteh05133
Organism: Piliocolobus tephrosceles (Ugandan red Colobus) (Eukaryotes > Animals > Mammals > Primates)
Projected from a reference pathway through KEGG orthologs, so not all of it need apply to this organism.
Class: Human Diseases > Infectious disease: bacterial

Interactions and regulation (reference wiring, genes placed by orthology)
- ATP is linked to RHOA (relation type not given).
- RHOA indirectly activates CFL1/CFL2/113224772 [CFL].
- Potassium cation is linked to the complex of CASP1/CARD16 + NLRP3 + PYCARD (relation type not given).
- The complex of CASP1/CARD16 + NLRP3 + PYCARD activates IL1B.
- 3',5'-Cyclic AMP is linked to MAPK12 group (MAPK12, MAPK14, MAPK13, MAPK11) and MAPK3/MAPK1 (relation type not given).
- MAPK12 group activates FOS/JUN by phosphorylation.
- MAPK3/MAPK1 activates FOS/JUN by phosphorylation.
- SERPING1 inhibits the complex of 111555907 [C1R] group (111555907 [C1R], 113222928 [C1R], 113222932 [C1R], 113222937 [C1R], 113222938 [C1R], 113222939 [C1R]) + C1S group (C1S, 113222927 [C1S], 113222930 [C1S], 113222931 [C1S]) + C1QA/C1QB/C1QC.
- The complex of 111555907 [C1R] group + C1S group + C1QA/C1QB/C1QC activates 111531048 [C4].
- 111531048 [C4] indirectly activates C3 and C5.
- C4BPA/C4BPB/111522688 [C4BPA] inhibits 111531048 [C4].
- IRF1 induces expression of IL12A/IL12B.
- IRF8 induces expression of IL12A/IL12B.
- TLR4 activates the complex of MYD88 + TIRAP and TICAM2.
- TLR4 indirectly activates MAPK3/MAPK1 and GNAI1/GNAI2/GNAI3 by phosphorylation.
- TICAM2 activates TICAM1.
- TICAM1 indirectly activates IRF3.
- GNAI1/GNAI2/GNAI3 indirectly activates MAPK12 group, MAPK10/MAPK9/MAPK8 and MAPK3/MAPK1 by phosphorylation.
- MAPK10/MAPK9/MAPK8 activates FOS/JUN by phosphorylation.
- MYD88 activates the complex of IRAK1 + IRAK4.
- The complex of IRAK1 + IRAK4 activates TRAF6.
- TRAF6 indirectly activates MAPK12 group and MAPK10/MAPK9/MAPK8 by phosphorylation.
- TRAF6 indirectly activates NFKB1/RELA.
- NOD1 indirectly activates IL1A/IL1B.
- IL1A/IL1B indirectly activates NOS2.

Genes
- 111555907: complement C1r subcomponent [K01330; EC 3.4.21.41]
- 113222928: complement C1r subcomponent-like [K01330; EC 3.4.21.41]
- 113222932: complement C1r subcomponent-like [K01330; EC 3.4.21.41]
- 113222937: complement C1r subcomponent-like [K01330; EC 3.4.21.41]
- 113222938: complement C1r subcomponent-like [K01330; EC 3.4.21.41]
- 113222939: complement C1r subcomponent-like [K01330; EC 3.4.21.41]
- C1S (111555895): complement C1s subcomponent isoform X1 [K01331; EC 3.4.21.42]
- 113222927: complement C1s subcomponent-like [K01331; EC 3.4.21.42]
- 113222930: complement C1s subcomponent-like [K01331; EC 3.4.21.42]
- 113222931: complement C1s subcomponent-like [K01331; EC 3.4.21.42]
- CASP1 (111540082): caspase-1 [K01370; EC 3.4.22.36]
- CARD16 (113222446): caspase recruitment domain-containing protein 16 isoform X1 [K01370; EC 3.4.22.36]
- CALM3 (111520111): calmodulin-3 isoform X2 [K02183]
- 111527468: calmodulin-like [K02183]
- CALML6 (111533474): calmodulin-like protein 6 [K02183]
- CALM1 (111538211): calmodulin-1 [K02183]
- 111540495: calmodulin [K02183]
- CALML4 (111548339): LOW QUALITY PROTEIN: calmodulin-like protein 4 [K02183]
- 111549204: calmodulin-alpha-like [K02183]
- CALM2 (111550424): calmodulin-2 [K02183]
- 111552555: calmodulin-like [K02183]
- 111552915: calmodulin-like [K02183]
- 111553144: calmodulin-alpha-like [K02183]
- 111554058: calmodulin-like [K02183]
- CALML3 (111554863): calmodulin-like protein 3 [K02183]
- CALML5 (111554874): calmodulin-like protein 5 [K02183]
- CASP3 (111548479): caspase-3 isoform X1 [K02187; EC 3.4.22.56]
- 111551382: caspase-3-like isoform X1 [K02187; EC 3.4.22.56]
- NFKB1 (111547971): nuclear factor NF-kappa-B p105 subunit isoform X1 [K02580]
- TNF (111523940): tumor necrosis factor [K03156]
- TRAF6 (111521878): TNF receptor-associated factor 6 [K03175; EC 2.3.2.27]
- C1QA (111547714): complement C1q subcomponent subunit A [K03986]
- C1QB (111547712): complement C1q subcomponent subunit B [K03987]
- C1QC (111547713): complement C1q subcomponent subunit C [K03988]
- 111531048: complement C4-B [K03989]
- C3 (111522637): complement C3 [K03990]
- C5 (111550334): complement C5 [K03994]
- SERPING1 (111544864): plasma protease C1 inhibitor isoform X1 [K04001]
- 111522688: complement component 4 binding protein alpha [K04002]
- C4BPA (111522723): C4b-binding protein alpha chain [K04002]
- C4BPB (111522821): C4b-binding protein beta chain isoform X1 [K04003]
- MAPK3 (111525729): mitogen-activated protein kinase 3 isoform X1 [K04371; EC 2.7.11.24]
- MAPK1 (111530673): mitogen-activated protein kinase 1 [K04371; EC 2.7.11.24]
- FOS (111521118): proto-oncogene c-Fos [K04379]
- IL1A (111528223): interleukin-1 alpha [K04383]
- CD14 (111528037): monocyte differentiation antigen CD14 [K04391]
- CASP7 (111538909): caspase-7 isoform X2 [K04397; EC 3.4.22.60]
- MAPK10 (111530867): mitogen-activated protein kinase 10 isoform X1 [K04440; EC 2.7.11.24]
- MAPK9 (111535725): mitogen-activated protein kinase 9 isoform X1 [K04440; EC 2.7.11.24]
- MAPK8 (111554538): mitogen-activated protein kinase 8 isoform X1 [K04440; EC 2.7.11.24]
- MAPK12 (111532954): mitogen-activated protein kinase 12 [K04441; EC 2.7.11.24]
- MAPK14 (111542972): mitogen-activated protein kinase 14 isoform X1 [K04441; EC 2.7.11.24]
- MAPK13 (111542973): mitogen-activated protein kinase 13 isoform X1 [K04441; EC 2.7.11.24]
- MAPK11 (111549140): mitogen-activated protein kinase 11 isoform X1 [K04441; EC 2.7.11.24]
- JUN (111523160): transcription factor AP-1 [K04448]
- RHOA (111555593): transforming protein RhoA [K04513]
- IL1B (111528224): interleukin-1 beta [K04519]
- GNAI1 (111552452): guanine nucleotide-binding protein G(i) subunit alpha-1 [K04630]
- GNAI2 (111555442): guanine nucleotide-binding protein G(i) subunit alpha-2 [K04630]
- GNAI3 (111556065): guanine nucleotide-binding protein G(i) subunit alpha [K04630]
- MYD88 (111523175): myeloid differentiation primary response protein MyD88 isoform X1 [K04729]
- IRAK1 (111531307): interleukin-1 receptor-associated kinase 1 [K04730; EC 2.7.11.1]
- IRAK4 (111520209): interleukin-1 receptor-associated kinase 4 isoform X1 [K04733; EC 2.7.11.1]
- RELA (111522422): transcription factor p65 isoform X1 [K04735]
- LY96 (111520969): lymphocyte antigen 96 isoform X1 [K05400]
- TIRAP (111540313): toll/interleukin-1 receptor domain-containing adapter protein isoform X1 [K05403]
- IL6 (111545050): interleukin-6 isoform X1 [K05405]
- IL12A (111550126): interleukin-12 subunit alpha [K05406]
- TICAM2 (111530362): TIR domain-containing adapter molecule 2 [K05409]
- IRF3 (111519959): interferon regulatory factor 3 isoform X1 [K05411]
- IL12B (111547191): interleukin-12 subunit beta [K05425]
- IL23A (111541849): interleukin 23 subunit alpha [K05426]
- IL10 (111522811): interleukin 10 [K05443]
- CXCL6 (111531293): C-X-C motif chemokine 6 [K05506]
- CXCL5 (111532227): C-X-C motif chemokine 5-like [K05506]
- 111532251: C-X-C motif chemokine 5-like [K05506]
- ITGB1 (111546659): integrin beta-1 [K05719]
- CFL1 (111522343): cofilin-1 isoform X1 [K05765]
- CFL2 (111552905): cofilin-2 isoform X1 [K05765]
- 113224772: cofilin-1 [K05765]
- TICAM1 (111521961): TIR domain-containing adapter molecule 1 [K05842]
- ITGAM (111525626): integrin alpha-M isoform X1 [K06461]
- ITGB2 (111526930): integrin beta-2 [K06464]
- ITGA5 (111541902): integrin alpha-5 [K06484]
- NOD1 (111523623): nucleotide-binding oligomerization domain-containing protein 1 [K08727]
- IRF1 (111529529): interferon regulatory factor 1 isoform X1 [K09444]
- CXCL8 (111531283): interleukin-8 [K10030]
- IRF8 (111553853): interferon regulatory factor 8 isoform X1 [K10155]
- TLR4 (111550322): toll-like receptor 4 [K10160]
- PYCARD (111525695): apoptosis-associated speck-like protein containing a CARD isoform X1 [K12799]
- NLRP3 (111545191): NACHT, LRR and PYD domains-containing protein 3 [K12800]
- NOS2 (111520811): nitric oxide synthase, inducible [K13241; EC 1.14.13.39]
